# Two-component system - Lysobacter helvus
KEGG pathway lhx02020
Organism: Lysobacter helvus (Prokaryotes > Bacteria > other Gammaproteobacteria > Lysobacter)
Genes are placed on KEGG's reference pathway by orthology. The organism may not use every step.
Class: Environmental Information Processing > Signal transduction

Interactions and regulation (reference wiring, genes placed by orthology)
- Orthophosphate is linked to phoR (relation type not given).
- phoR activates phoB by phosphorylation.
- phoB induces expression of phoA.
- Magnesium cation is linked to phoQ/LYSHEL_08740 [phoQ] (relation type not given).
- phoQ/LYSHEL_08740 [phoQ] activates phoP by phosphorylation.
- phoP induces expression of LYSHEL_06990 [phoN].
- Polymyxin B is linked to phoQ/LYSHEL_08740 [phoQ] (relation type not given).
- creC activates creB by phosphorylation.
- Potassium cation activates LYSHEL_15080 [kdpD].
- LYSHEL_15080 [kdpD] activates kdpE_1/kdpE_2 by phosphorylation.
- LYSHEL_10050 [desK] activates LYSHEL_10040 [desR] by phosphorylation.
- glnD activates glnB/LYSHEL_29300 [glnB].
- glnB/LYSHEL_29300 [glnB] activates ntrB.
- ntrB activates ntrC_1 by phosphorylation.
- ntrC_1 induces expression of glnA.
- Nitrogen is linked to ntrB (relation type not given).
- pilS activates the complex of pilR + rpoN by phosphorylation.
- The complex of pilR + rpoN induces expression of pilE_1/pilE_2/pilE_3.
- The complex of pilJ + LYSHEL_06200 [chpA] + pilI activates pilG and pilH_3/pilH_1/pilH_2 by phosphorylation.
- LYSHEL_06200 [chpA] activates LYSHEL_06190 [chpB] by phosphorylation.
- LYSHEL_06190 [chpB] inhibits pilJ by demethylation.
- cis-11-Methyl-2-dodecenoic acid/12-Methyltetradecanoic acid is linked to rpfC (relation type not given).
- rpfC activates rpfG by phosphorylation.
- rpfC dissociates from rpfF.
- rpfG acts indirectly on rpoN.

Genes
- phoR (LYSHEL_02830): phosphate regulon sensor histidine kinase PhoR [K07636; EC 2.7.13.3]
- phoB (LYSHEL_02820): DNA-binding response regulator [K07657]
- phoA (LYSHEL_03920): alkaline phosphatase [K01077; EC 3.1.3.1]
- LYSHEL_26350: alkaline phosphatase [K01113; EC 3.1.3.1]
- phoX (LYSHEL_23100): phosphate-binding protein PstS [K02040]
- LYSHEL_08740: hypothetical protein [K07637; EC 2.7.13.3]
- phoQ (LYSHEL_09470): two-component sensor histidine kinase [K07637; EC 2.7.13.3]
- phoP (LYSHEL_09480): DNA-binding response regulator [K07660]
- LYSHEL_06990: hypothetical protein [K09474; EC 3.1.3.2]
- mucD (LYSHEL_02210): peptidase S1 [K04771; EC 3.4.21.107]
- htrA (LYSHEL_09970): heat-shock protein [K04771; EC 3.4.21.107]
- creC (LYSHEL_02930): two-component sensor histidine kinase [K07641; EC 2.7.13.3]
- creB (LYSHEL_02940): DNA-binding response regulator [K07663]
- LYSHEL_29060: copper-binding protein [K07810]
- LYSHEL_29080: hypothetical protein [K07798]
- LYSHEL_29070: cation transporter [K07787]
- LYSHEL_15080: hypothetical protein [K07646; EC 2.7.13.3]
- kdpE_1 (LYSHEL_15090): DNA-binding response regulator [K07667]
- kdpE_2 (LYSHEL_22690): DNA-binding response regulator [K07667]
- LYSHEL_14310: cytochrome oxidase assembly protein [K02259; EC 1.17.99.9]
- dnaA (LYSHEL_12410): chromosomal replication initiator protein DnaA [K02313]
- ddpX (LYSHEL_01550): D-alanyl-D-alanine dipeptidase [K08641; EC 3.4.13.22]
- LYSHEL_03200: peptidase [K07260; EC 3.4.17.14]
- algZ (LYSHEL_10970): histidine kinase [K08082; EC 2.7.13.3]
- natA (LYSHEL_12480): sodium ABC transporter ATP-binding protein [K09697; EC 7.2.2.4]
- natB (LYSHEL_12470): sodium ABC transporter permease [K09696]
- LYSHEL_01530: hypothetical protein [K07675; EC 2.7.13.3]
- LYSHEL_01520: DNA-binding response regulator [K20264]
- gacA (LYSHEL_27810): DNA-binding response regulator [K07689]
- csrA (LYSHEL_23730): carbon storage regulator [K03563]
- LYSHEL_19100: DNA-binding response regulator [K07690]
- bla (LYSHEL_17960): serine hydrolase [K01467; EC 3.5.2.6]
- LYSHEL_10050: two-component sensor histidine kinase [K07778; EC 2.7.13.3]
- LYSHEL_10040: DNA-binding response regulator [K07693]
- LYSHEL_25640: hypothetical protein [K27078]
- pru (LYSHEL_25670): protein U [K27078]
- LYSHEL_25630: hypothetical protein [K27078]
- LYSHEL_25660: hypothetical protein [K07346]
- LYSHEL_20870: outer membrane usher protein [K07347]
- LYSHEL_25650: hypothetical protein [K07347]
- glnD (LYSHEL_21410): bifunctional uridylyltransferase/uridylyl-removing enzyme [K00990; EC 2.7.7.59]
- glnB (LYSHEL_13910): nitrogen regulatory protein P-II 1 [K04751]
- LYSHEL_29300: hypothetical protein [K04751]
- ntrB (LYSHEL_13140): two-component system sensor protein [K07708; EC 2.7.13.3]
- ntrC_1 (LYSHEL_13130): nitrogen regulation protein NR(I) [K07712]
- glnA (LYSHEL_13500): glutamine synthetase [K01915; EC 6.3.1.2]
- atoB (LYSHEL_00790): acetyl-CoA acetyltransferase [K00626; EC 2.3.1.9]
- yfcY (LYSHEL_13090): acetyl-CoA acetyltransferase [K00626; EC 2.3.1.9]
- pilS (LYSHEL_07620): two-component sensor histidine kinase [K02668; EC 2.7.13.3]
- pilR (LYSHEL_07630): sigma-54-dependent Fis family transcriptional regulator [K02667]
- rpoN (LYSHEL_18570): RNA polymerase sigma-54 factor [K03092]
- pilE_1 (LYSHEL_07640): pilin [K02650]
- pilE_2 (LYSHEL_07650): pilin [K02650]
- pilE_3 (LYSHEL_22200): pilin [K02650]
- pilJ (LYSHEL_06210): pilus biogenesis protein [K02660]
- pilI (LYSHEL_06220): pilus biogenesis protein [K02659]
- LYSHEL_06200: hypothetical protein [K06596]
- pilG (LYSHEL_06240): response regulator [K02657]
- pilH_3 (LYSHEL_30460): response regulator [K02658]
- pilH_1 (LYSHEL_01940): response regulator [K02658]
- pilH_2 (LYSHEL_06230): response regulator [K02658]
- LYSHEL_06190: hypothetical protein [K06597]
- LYSHEL_06180: chemotaxis protein CheW [K06598]
- rpfC (LYSHEL_28740): sensory/regulatory protein RpfC [K10715; EC 2.7.13.3]
- rpfG (LYSHEL_28750): two-component system response regulator [K13815]
- clp (LYSHEL_09000): CRP-like protein Clp [K10914]
- rpfF (LYSHEL_28730): enoyl-CoA hydratase [K13816]
- petA (LYSHEL_19870): ubiquinol-cytochrome c reductase iron-sulfur subunit [K00411; EC 7.1.1.8]
- petB (LYSHEL_19880): cytochrome b [K00412]
- petC (LYSHEL_19890): cytochrome c [K00413]
- LYSHEL_27590: cytochrome c oxidase, cbb3-type subunit I [K00404; EC 7.1.1.9]
- LYSHEL_27600: cytochrome-c oxidase, cbb3-type subunit II [K00405]
- LYSHEL_27610: hypothetical protein [K00407]
- ccoP1 (LYSHEL_27620): Cbb3-type cytochrome c oxidase subunit [K00406]
- cydA-2 (LYSHEL_10690): cytochrome bd oxidase subunit I [K00425; EC 7.1.1.7]
- cydB (LYSHEL_10700): cytochrome D ubiquinol oxidase subunit II [K00426; EC 7.1.1.7]
- tolC (LYSHEL_16740): membrane protein [K12340]
- LYSHEL_23510: capsular polysaccharide biosynthesis protein [K01991]
- LYSHEL_23400: protein-tyrosine-phosphatase [K25307; EC 3.1.3.48]
- LYSHEL_23420: tyrosine protein kinase [K16692; EC 2.7.10.3]
